Pathway: p53 signaling pathway - Rissa tridactyla (black-legged kittiwake)
KEGG pathway rtd04115
Organism: Rissa tridactyla (black-legged kittiwake) (Eukaryotes > Animals > Birds > other Neoaves)
Genes are placed on KEGG's reference pathway by orthology. The organism may not use every step.
Class: Cellular Processes > Cell growth and death

[Interactions and regulation (reference wiring, genes placed by orthology)]
CDKN1A/128904447 [CDKN1A] inhibits the complex of CDK6/128903864 [CDK4] + CCND1/CCND2/CCND3 and CCNE2/CCNE1.
SFN inhibits the complex of CDK1 + CCNB1/CCNB2.
ATM activates CHEK2 by phosphorylation.
ATR activates 128918724 [CHEK1] by phosphorylation.
GADD45B/GADD45G/GADD45A inhibits the complex of CDK1 + CCNB1/CCNB2.
128919617 [TNFRSF10A_B] acts indirectly on CASP8/128912444 [CASP8].
CASP8/128912444 [CASP8] activates CASP3.
SIVA1 inhibits BCL2L1 and BCL2.
SIAH1 acts indirectly on 128905924 [CYC].
128905924 [CYC] activates CASP9.
CASP9 activates CASP3.
BID acts indirectly on 128905924 [CYC].
APAF1 activates CASP9.
MDM4 activates MDM2.
IGFBP3 inhibits IGF1.

[Genes]
PTEN (128910773): phosphatidylinositol 3,4,5-trisphosphate 3-phosphatase and dual-specificity protein phosphatase PTEN isoform X1 [K01110; EC 3.1.3.16, 3.1.3.48, 3.1.3.67]
APAF1 (128904449): apoptotic protease-activating factor [K02084]
CDK1 (128911204): cyclin-dependent kinase 1 [K02087; EC 2.7.11.22, 2.7.11.23]
128903864: LOW QUALITY PROTEIN: cyclin-dependent kinase 4-like [K02089; EC 2.7.11.22]
CDK6 (128905179): cyclin-dependent kinase 6 [K02091; EC 2.7.11.22]
BCL2 (128905627): apoptosis regulator Bcl-2 [K02161]
CASP3 (128909768): caspase-3 isoform X1 [K02187; EC 3.4.22.56]
128918724: uncharacterized protein LOC128918724 [K02216; EC 2.7.11.1]
FAS (128911618): tumor necrosis factor receptor superfamily member 6 [K04390]
CASP8 (128912442): caspase-8 isoform X1 [K04398; EC 3.4.22.61]
128912444: caspase-8-like isoform X1 [K04398; EC 3.4.22.61]
CASP9 (128918397): caspase-9 [K04399; EC 3.4.22.62]
GADD45B (128900581): growth arrest and DNA-damage-inducible protein [K04402]
GADD45G (128902650): growth arrest and DNA-damage-inducible protein [K04402]
GADD45A (128913856): growth arrest and DNA-damage-inducible protein [K04402]
CCND1 (128908362): G1/S-specific cyclin-D1 [K04503]
SIAH1 (128908888): E3 ubiquitin-protein ligase SIAH1 isoform X1 [K04506; EC 2.3.2.27]
BCL2L1 (128916419): bcl-2-like protein 1 [K04570]
ADGRB1 (128905395): adhesion G protein-coupled receptor B1 [K04596]
128919617: tumor necrosis factor receptor superfamily member 10A/B [K04722]
BID (128904818): BH3 interacting domain death agonist [K04726]
ATM (128907125): serine-protein kinase ATM isoform X1 [K04728; EC 2.7.11.1]
IGF1 (128913956): insulin-like growth factor 1 [K05459]
CCNB1 (128902420): G2/mitotic-specific cyclin-B1 [K05868]
CD82 (128908700): CD82 antigen [K06509]
CDKN1A (128900424): cyclin-dependent kinase inhibitor 1A [K06625]
128904447: cyclin-dependent kinase inhibitor 1A [K06625]
CCNE2 (128905232): G1/S-specific cyclin-E1 [K06626]
CCNE1 (128909448): G1/S-specific cyclin-E1 [K06626]
ATR (128911238): serine/threonine-protein kinase ATR isoform X1 [K06640; EC 2.7.11.1]
CHEK2 (128917243): serine/threonine-protein kinase Chk2 isoform X1 [K06641; EC 2.7.11.1]
MDM2 (128907953): E3 ubiquitin-protein ligase Mdm2 isoform X1 [K06643; EC 2.3.2.27]
SFN (128918842): 14-3-3 protein sigma [K06644]
TSC2 (128913277): tuberin isoform X1 [K07207]
128905924: cytochrome c [K08738]
MDM4 (128900264): protein Mdm4 isoform X1 [K10127]
RPRM (128912894): reprimo, TP53-dependent G2 arrest mediator candidate [K10128]
GTSE1 (128915223): G-2 and S-phase expressed protein 1 [K10129]
PIDD1 (128909349): leucine-rich repeats and death domain-containing protein [K10130]
PMAIP1 (128902528): phorbol-12-myristate-13-acetate-induced protein 1 [K10131]
TP53I3 (128907900): quinone oxidoreductase PIG3 isoform X1 [K10133; EC 1.6.5.5]
EI24 (128903843): etoposide-induced 2.4 mRNA [K10134]
SHISA5 (128915491): protein shisa-5 [K10135]
PERP (128907119): TP53 apoptosis effector [K10136]
128907554: TP53 apoptosis effector [K10136]
ZMAT3 (128911189): zinc finger, matrin type 3 [K10137]
IGFBP3 (128906038): insulin-like growth factor-binding protein 3 [K10138]
SERPINB5 (128904835): serpin B5 [K10139]
DDB2 (128909544): DNA damage-binding protein 2 isoform X1 [K10140]
SESN3 (128904570): sestrin 1/3 [K10141]
SESN1 (128906620): sestrin 1/3 [K10141]
128914480: sestrin 1/3 [K10141]
STEAP3 (128912472): metalloreductase STEAP3 [K10142; EC 1.16.1.-]
COP1 (128914335): E3 ubiquitin-protein ligase COP1 isoform X1 [K10143; EC 2.3.2.27]
RCHY1 (128910665): RING finger and CHY zinc finger domain-containing protein 1 [K10144; EC 2.3.2.27]
CCNG1 (128916068): cyclin G1 [K10145]
CCNG2 (128910365): cyclin G2 [K10146]
PPM1D (128912699): protein phosphatase 1D [K10147; EC 3.1.3.16]
TP73 (128918215): tumor protein p73 [K10148]
CCND2 (128916624): G1/S-specific cyclin-D2 [K10151]
CCND3 (128900226): G1/S-specific cyclin-D3 [K10152]
RRM2B (128905694): ribonucleoside-diphosphate reductase subunit M2 B isoform X1 [K10808; EC 1.17.4.1]
RRM2 (128907261): ribonucleoside-diphosphate reductase subunit M2 [K10808; EC 1.17.4.1]
THBS1 (128909334): thrombospondin 1 [K16857]
GORAB (128914145): RAB6-interacting Golgin [K19748]
SESN2 (128918979): sestrin 2 [K20394]
CCNB2 (128914894): G2/mitotic-specific cyclin-B2 [K21770]
SIVA1 (128908907): apoptosis regulatory protein Siva [K22744]
AIFM2 (128910921): apoptosis-inducing factor 2 [K22745]
PPP1R13L (128901592): RelA-associated inhibitor [K27356]
